# RNA biosynthesis > transcriptional regulation > C2C2 transcription factor superfamily > GATA trancription factor families > transcription factor (A/B-GATA)

Organism: Daucus carota
Source: MapMan bin assignment (PLAZA 5.0)

Genes assigned to this bin (23):
DCAR_000755 DCAR_002499 DCAR_004426 DCAR_004466 DCAR_005777 DCAR_006433 DCAR_009674 DCAR_011976 DCAR_015528 DCAR_016194 DCAR_016866 DCAR_017331 DCAR_018802 DCAR_019883 DCAR_022745 DCAR_022910 DCAR_025944 DCAR_025986 DCAR_027021 DCAR_027367 DCAR_030484 DCAR_030778 DCAR_032241

Identifier: 15.5.1.3.1
Parent bin: RNA biosynthesis > transcriptional regulation > C2C2 transcription factor superfamily > GATA trancription factor families
